Protein ubiquitination in Plasmodium gonderi

Class: Protein modification. Proteins placed by automatic annotation (unreviewed entries).

Other members. Genes: PGO_030710 (A0A1Y1J9U0), PGO_050500 (A0A1Y1JBM0), PGO_114400 (A0A1Y1JHI6), PGO_122330 (A0A1Y1JI97), PGO_110370 (A0A1Y1JIW7), PGO_112080 (A0A1Y1JJE0), PGO_083000 (A0A1Y1JL24), PGO_145430 (A0A1Y1JQH3), PGO_146310 (A0A1Y1JTV5), PGO_144320 (A0A1Y1JUP8)
